# Sulfur metabolism - Prunus mume (Japanese apricot)
KEGG pathway pmum00920
Organism: Prunus mume (Japanese apricot) (Eukaryotes > Plants > Eudicots > Rose family)
Projected from a reference pathway through KEGG orthologs, so not all of it need apply to this organism.
Class: Metabolism > Energy metabolism

Sulfur is an essential element for life and the metabolism of organic sulfur compounds plays an important role in the global sulfur cycle. Sulfur occurs in various oxidation states ranging from +6 in sulfate to -2 in sulfide (H2S). Sulfate reduction can occur in both an energy consuming assimilatory pathway and an energy producing dissimilatory pathway. The assimilatory pathway, which is found in a wide range of organisms, produces reduced sulfur compounds for the biosynthesis of S-containing amino acids and does not lead to direct excretion of sulfide. In the dissimilatory pathway, which is restricted to obligatory anaerobic bacterial and archaeal lineages, sulfate (or sulfur) is the terminal electron acceptor of the respiratory chain producing large quantities of inorganic sulfide. Both pathways start from the activation of sulfate by reaction with ATP to form adenylyl sulfate (APS). In the assimilatory pathway APS is converted to 3'-phosphoadenylyl sulfate (PAPS) and then reduced to sulfite, and sulfite is further reduced to sulfide by the assimilatory sulfite reductase. In the dissimilatory pathway APS is directly reduced to sulfite, and sulfite is further reduced to sulfide by the dissimilatory sulfite reductase. The capacity for oxidation of sulfur is quite widespread among bacteria and archaea, comprising phototrophs and chemolithoautotrophs. The SOX (sulfur-oxidation) system is a well-known sulfur oxidation pathway and is found in both photosynthetic and non-photosynthetic sulfur-oxidizing bacteria. Green sulfur bacteria and purple sulfur bacteria carry out anoxygenic photosynthesis with reduced sulfur compounds such as sulfide and elemental sulfur, as well as thiosulfate (in some species with the SOX system), as the electron donor for photoautotrophic growth. In some chemolithoautotrophic sulfur oxidizers (such as Thiobacillus denitrificans), it has been suggested that dissimilatory sulfur reduction enzymes operate in the reverse direction, forming a sulfur oxidation pathway from sulfite to APS and then to sulfate.

[Assimilatory sulfate reduction, plants, sulfate => H2S (module M00987, complete in this genome)]
1. Sulfate <=> Adenylyl sulfate. ATP + Sulfate <=> Diphosphate + Adenylyl sulfate (R00529, EC 2.7.7.4). Catalysed by 3'-phosphoadenosine 5'-phosphosulfate synthase: 103321270, APS1 (103323972).
2. Adenylyl sulfate => Sulfite. AMP + Sulfite + Glutathione disulfide <=> Adenylyl sulfate + 2 Glutathione (R05717, EC 1.8.4.9). Catalysed by adenylyl-sulfate reductase (glutathione): 103324412, 103324413, 103326433.
3. Sulfite <=> Hydrogen sulfide. Hydrogen sulfide + 6 Oxidized ferredoxin + 3 H2O <=> Sulfite + 6 Reduced ferredoxin + 6 H+ (R00859, EC 1.8.7.1). Catalysed by sulfite reductase (ferredoxin): SIR (103326875).

[Cysteine biosynthesis, serine => cysteine (module M00021, complete in this genome)]
1. L-Serine => O-Acetyl-L-serine. L-Serine + Acetyl-CoA <=> O-Acetyl-L-serine + CoA (R00586, EC 2.3.1.30). Catalysed by serine O-acetyltransferase: 103340344, SERAT1;1 (103340853), 103342736, 103342759.
2. O-Acetyl-L-serine + Hydrogen sulfide => L-Cysteine. O-Acetyl-L-serine + Hydrogen sulfide <=> L-Cysteine + Acetate (R00897, EC 2.5.1.47). Catalysed by cysteine synthase: 103318562, 103318563, 103323392, 103324054, 103342720; L-3-cyanoalanine synthase/ cysteine synthase: CYSC1 (103342779).

[Further reactions]
- Adenylyl sulfate => 3'-Phosphoadenylyl sulfate. ATP + Adenylyl sulfate <=> ADP + 3'-Phosphoadenylyl sulfate (R00509, EC 2.7.1.25). Catalysed by adenylylsulfate kinase: 103335089, APK4 (103336640), APK3 (103338971); 3'-phosphoadenosine 5'-phosphosulfate synthase: 103321270, APS1.
- Sulfate <=> Adenylyl sulfate. ADP + Sulfate <=> Orthophosphate + Adenylyl sulfate (R00530, EC 2.7.7.5). Catalysed by sulfate adenylyltransferase (ADP) / adenylylsulfatase: HINT4 (103337142).
- Adenylyl sulfate => Sulfate. Adenylyl sulfate + H2O <=> AMP + Sulfate (R00531, EC 3.6.2.1). Catalysed by sulfate adenylyltransferase (ADP) / adenylylsulfatase: HINT4.
- 3'-Phosphoadenylyl sulfate => Adenylyl sulfate. 3'-Phosphoadenylyl sulfate + H2O <=> Adenylyl sulfate + Orthophosphate (R00508, EC 3.1.3.7). Catalysed by 3'(2'), 5'-bisphosphate nucleotidase: 103324626, 103324660, HL (103326253); 3'(2'), 5'-bisphosphate nucleotidase / inositol polyphosphate 1-phosphatase: LOC103327119 (103327119).
- Sulfite => Sulfate. Sulfite + Oxygen + H2O <=> Sulfate + Hydrogen peroxide (R00533, EC 1.8.3.1). Catalysed by sulfite oxidase: 103322059, SOX (103330339).
- S-Sulfanylglutathione => Sulfite. S-Sulfanylglutathione + Oxygen + H2O <=> Glutathione + Sulfite (R08678, EC 1.13.11.18). Catalysed by sulfur dioxygenase: 103328924.
- Methanethiol => Hydrogen sulfide. Methanethiol + Oxygen + H2O <=> Hydrogen sulfide + Formaldehyde + Hydrogen peroxide (R01851, EC 1.8.3.4). Catalysed by methanethiol oxidase: 103322594.
- Thiosulfate => Sulfite. Thiosulfate + Cyanide ion <=> Sulfite + Thiocyanate (R01931, EC 2.8.1.1). Catalysed by thiosulfate/3-mercaptopyruvate sulfurtransferase: MST1 (103325723).

[Compounds on the reference map, across all species]
Acetate; Succinate; 3'-Phosphoadenylyl sulfate; Adenosine 3',5'-bisphosphate; Sulfate; L-Serine; Acetaldehyde; Sulfur; Sulfite; L-Cysteine; L-Homocysteine; Adenylyl sulfate; Taurine; L-Homoserine; Hydrogen sulfide; Thiosulfate; Methanethiol; Dimethyl sulfide; O-Acetyl-L-serine; O-Succinyl-L-homoserine; Trithionate; Tetrathionate; 2-(Methylthio)ethanesulfonate; S,S-Dimethyl-beta-propiothetin; 3-(Methylthio)propanoate; Dimethyl sulfone; Dimethyl sulfoxide; Methanesulfonic acid; Alkanesulfonate; S-Sulfanylglutathione; Polysulfide; 3-(Methylthio)propanoyl-CoA; 3-(Methylthio)acryloyl-CoA; Protein-trisulfide

[Modules complete in this genome]
- Cysteine biosynthesis, serine => cysteine (M00021)
- Assimilatory sulfate reduction, plants, sulfate => H2S (M00987)

[Related pathways]
- Glycine, serine and threonine metabolism; Cysteine and methionine metabolism
